Butanoate metabolism in Tepidanaerobacter syntrophicus JL
Subsystem of EMBL GEMs Tepidanaerobacter syntrophicus JL, a genome-scale metabolic model of Tepidanaerobacter syntrophicus JL. It holds 3 reactions and 2 genes.
The model file names no subsystems; reactions are grouped by the subsystem or pathway that their identifiers have in BiGG, VMH, KEGG or MetaCyc, so a group may be only a fragment of its pathway.

1. 4-hydroxybutanoyl-CoA dehydratase
   4-Hydroxybutanoyl-CoA -> H2O + Vinylacetyl-CoA  (cytosol)
   Genes: WP_059033422.1

2. R R  butanediol dehydrogenase, EC 1.1.1.4
   NAD+ + R R 2 3 Butanediol <-> H+ + NADH + R Acetoin  (cytosol)
   Genes: WP_059033547.1

3. HCO3 equilibration reaction, EC 4.2.1.1
   CO2 + H2O <-> H+ + Bicarbonate  (cytosol)
   Genes: none (spontaneous)

Genes: WP_059033422.1, WP_059033547.1